Central Metabolism in Hydrogenobacter thermophilus TK 6
Subsystem of EMBL GEMs Hydrogenobacter thermophilus TK 6, a genome-scale metabolic model of Hydrogenobacter thermophilus TK 6. It holds 3 reactions and 4 genes.
The model file names no subsystems; reactions are grouped by the subsystem or pathway that their identifiers have in BiGG, VMH, KEGG or MetaCyc, so a group may be only a fragment of its pathway.

- Menaquinone 8 [cytosol] + Succinate [cytosol] + 2 H+ [periplasm] -> Fumarate [cytosol] + 2 H+ [cytosol] + Menaquinol 8 [cytosol]. Fumarate reductase / succinate dehydrogenase (irreversible) (periplasmic, membrane potential dissipating), encoded by WP_012963621.1 and WP_012964052.1 and WP_012964502.1.
- H+ + NADPH + Succinic semialdehyde <-> Gamma-hydroxybutyrate + NADP+ in the cytosol. Gamma-hydroxybutyrate dehydrogenase (NADPH) (EC 1.1.1.-, 1.1.1.), encoded by WP_012963115.1.
- Butanoyl-CoA <-> Isobutyryl-CoA in the cytosol. Isobutyryl-CoA mutase (EC 5.4.99.13), no gene assigned.